AMP biosynthesis via de novo pathway in Desulfotalea psychrophila LSv54

Class: Purine metabolism. Proteins placed by automatic annotation (unreviewed entries).

Sub-pathway: AMP from IMP
Step 2 of 2: adenylosuccinate lyase (EC 4.3.2.2). Genes: DP1928 (Q6ALW8)
  (2S)-2-[5-amino-1-(5-phospho-beta-D-ribosyl)imidazole-4-carboxamido]succinate = 5-amino-1-(5-phospho-beta-D-ribosyl)imidazole-4-carboxamide + fumarate [RHEA:23920]
  N(6)-(1,2-dicarboxyethyl)-AMP = fumarate + AMP [RHEA:16853]
